One subsystem of Roseitalea-porphyridii (paromita98/RECONSTRUCTION-OF-GENOME-SCALE-METABOLIC-MODEL), a genome-scale metabolic model of Roseitalea porphyridii: 16 reactions and 4 genes.

1. 5-Methyltetrahydrofolate:L-homocysteine S-methyltransferase, EC 2.1.1.13
   Homocysteine + 5-Methyltetrahydrofolate -> L-Methionine + Tetrahydrofolate  (cytosol)

2. 5,6,7,8-Tetrahydrofolate:NAD+ oxidoreductase, EC 1.5.1.3, 1.5.1.4
   NAD + Tetrahydrofolate <-> H+ + NADH + Dihydrofolate  (cytosol)

3. 5,6,7,8-Tetrahydrofolate:NADP+ oxidoreductase, EC 1.5.1.3, 1.5.1.4
   NADP + Tetrahydrofolate <-> H+ + NADPH + Dihydrofolate  (cytosol)

4. Dihydrofolate:NAD+ oxidoreductase, EC 1.5.1.3, 1.5.1.4
   NAD + Dihydrofolate <-> H+ + NADH + Folate  (cytosol)

5. Dihydrofolate:NADP+ oxidoreductase, EC 1.5.1.3, 1.5.1.4
   H+ + NADPH + Folate -> NADP + Dihydrofolate  (cytosol)

6. 5,6,7,8-tetrahydrofolate:NADP+ oxidoreductase, EC 1.5.1.3, 1.5.1.4
   2 H+ + 2 NADPH + Folate -> 2 NADP + Tetrahydrofolate  (cytosol)

7. Formate:tetrahydrofolate ligase (ADP-forming), EC 6.3.4.3
   ATP + Formate + Tetrahydrofolate -> Phosphate + ADP + 10-Formyltetrahydrofolate  (cytosol)
   Genes: NZ_CP036532_1_2865155_2863494

8. 5,10-Methenyltetrahydrofolate 5-hydrolase(decyclizing), EC 3.5.4.9
   H2O + 5-10-Methenyltetrahydrofolate <-> H+ + 10-Formyltetrahydrofolate  (cytosol)
   Genes: NZ_CP036532_1_564669_565547

9. 5,10-Methylenetetrahydrofolate:glycine hydroxymethyltransferase, EC 2.1.2.1
   H2O + Glycine + 5-10-Methylenetetrahydrofolate <-> L-Serine + Tetrahydrofolate  (cytosol)
   Genes: NZ_CP036532_1_1422956_1424215

10. 5,10-methylenetetrahydromethanopterin:glycine hydroxymethyltransferase, EC 2.1.2.1
   L-Serine + H4MPT -> H2O + Glycine + 5,10-Methylenetetrahydromethanopterin  (cytosol)
   Genes: NZ_CP036532_1_1422956_1424215 Closed in the default model.

11. TMDSf, EC 2.1.1.45
   5-10-Methylenetetrahydrofolate + dUMP + FMNH2 <-> H+ + FMN + Tetrahydrofolate + dTMP  (cytosol)
   Genes: NZ_CP036532_1_2693734_2692943

12. 5,6,7,8-Tetrahydrofolate:NAD+ oxidoreductase, EC 1.5.1.3, 1.5.1.4
   2 H+ + 2 NADH + Folate -> 2 NAD + Tetrahydrofolate  (cytosol)

13. 5,10-methylenetetrahydrofolate:NADP+ oxidoreductase, EC 1.5.1.5
   NADP + 5-10-Methylenetetrahydrofolate <-> NADPH + 5-10-Methenyltetrahydrofolate  (cytosol)
   Genes: NZ_CP036532_1_564669_565547

14. 5,10-Methylenetetrahydrofolate:dUMP C-methyltransferase, EC 2.1.1.45
   5-10-Methylenetetrahydrofolate + dUMP -> Dihydrofolate + dTMP  (cytosol)
   Genes: NZ_CP036532_1_2693734_2692943

15. 5-Formyltetrahydrofolate cyclo-ligase (ADP-forming), EC 6.3.3.2
   ATP + 5-Formyltetrahydrofolate -> Phosphate + ADP + 5-10-Methenyltetrahydrofolate  (cytosol)

16. 5-methyltetrahydropteroyltri-L-glutamate:L-selenohomocysteine Se-methyltransferase, EC 2.1.1.13
   5-Methyltetrahydropteroyltri-L-glutamate + Selenohomocysteine <-> Tetrahydropteroyltri-L-glutamate + Selenomethionine  (cytosol)

Subsystem: folate transformations II